Organism: Meloidogyne hapla. Proteins placed by automatic annotation (unreviewed entries).

Sub-pathway: AMP from IMP
Step 1 of 2: adenylosuccinate synthase (EC 6.3.4.4). Genes: A0A1I8BE14
  IMP + L-aspartate + GTP = N(6)-(1,2-dicarboxyethyl)-AMP + GDP + phosphate + 2 H(+) [RHEA:15753]

Not placed at a step:
Other members. Genes: A0A1I8BX74

Pathway: AMP biosynthesis via de novo pathway (purine metabolism) in Meloidogyne hapla.
